L-alanine degradation via dehydrogenase pathway in Microbacterium kyungheense

Class: Amino-acid degradation. Proteins placed by automatic annotation (unreviewed entries).

Sub-pathway: NH(3) and pyruvate from L-alanine
Step 1 of 1: alanine dehydrogenase (EC 1.4.1.1). Genes: FB391_0957 (A0A543FLC0)
  L-alanine + NAD(+) + H2O = pyruvate + NH4(+) + NADH + H(+) [RHEA:18405]
